A KEGG organism pathway
Organism: Altererythrobacter sp. B11 (Prokaryotes > Bacteria > Alphaproteobacteria > Altererythrobacter)
The steps and any description are KEGG's general ones. This genome's genes are matched to them by orthology.

## Reactions
  5-Aminopentanoate <=> 5-Oxopentanoate. 5-Aminopentanoate + 2-Oxoglutarate <=> 5-Oxopentanoate + L-Glutamate (R02274, EC 2.6.1.48). Catalysed by 4-aminobutyrate aminotransferase / (S)-3-amino-2-methylpropionate transaminase / 5-aminovalerate transaminase: AEB_P3124.
  5-Oxopentanoate <=> Glutarate. 5-Oxopentanoate + NAD+ + H2O <=> Glutarate + NADH + H+ (R02401, EC 1.2.1.20). Catalysed by succinate-semialdehyde dehydrogenase / glutarate-semialdehyde dehydrogenase: AEB_P0978, AEB_P2450, AEB_P3125.
  Glutarate => Glutaryl-CoA. Glutarate + Succinyl-CoA <=> Glutaryl-CoA + Succinate (R13035, EC 2.8.3.-). Catalysed by glutaryl-CoA transferase: AEB_P1348, AEB_P2452.
  Glutaryl-CoA => Crotonoyl-CoA. Glutaryl-CoA + Electron-transferring flavoprotein <=> Crotonoyl-CoA + Reduced electron-transferring flavoprotein + CO2 (R02488, EC 1.3.8.6). Catalysed by glutaryl-CoA dehydrogenase: AEB_P1357.
  Crotonoyl-CoA => (S)-3-Hydroxybutanoyl-CoA. (S)-3-Hydroxybutanoyl-CoA <=> Crotonoyl-CoA + H2O (R03026, EC 4.2.1.17). Catalysed by enoyl-CoA hydratase: AEB_P0068, AEB_P2454.
  Acetoacetyl-CoA => Acetyl-CoA. 2 Acetyl-CoA <=> CoA + Acetoacetyl-CoA (R00238, EC 2.3.1.9). Catalysed by acetyl-CoA C-acetyltransferase: AEB_P2130.
  [Dihydrolipoyllysine-residue succinyltransferase] S-glutaryldihydrolipoyllysine => Glutaryl-CoA. Glutaryl-CoA + Enzyme N6-(dihydrolipoyl)lysine <=> CoA + [Dihydrolipoyllysine-residue succinyltransferase] S-glutaryldihydrolipoyllysine (R02571, EC 2.3.1.61). Catalysed by 2-oxoglutarate dehydrogenase E2 component (dihydrolipoamide succinyltransferase): AEB_P1658.
  Enzyme N6-(dihydrolipoyl)lysine => Enzyme N6-(lipoyl)lysine. Enzyme N6-(dihydrolipoyl)lysine + NAD+ <=> Enzyme N6-(lipoyl)lysine + NADH + H+ (R07618, EC 1.8.1.4). Catalysed by dihydrolipoyl dehydrogenase: AEB_P1657, AEB_P2256.
  4-Trimethylammoniobutanal => 4-Trimethylammoniobutanoate. 4-Trimethylammoniobutanal + NAD+ + H2O <=> 4-Trimethylammoniobutanoate + NADH + H+ (R03283, EC 1.2.1.3). Catalysed by aldehyde dehydrogenase (NAD+): AEB_P1873, AEB_P1072.

This pathway is Lysine degradation - Altererythrobacter sp. B11.
KEGG pathway alb00310
Class: Metabolism > Amino acid metabolism
